Phospholipid metabolism in Nocardiopsis algeriensis

Class: Lipid metabolism. Proteins placed by automatic annotation (unreviewed entries).

Member: phosphate acyltransferase (EC 2.3.1.274). Genes: plsX (FHS13_000097, A0A841IHG3)
  a fatty acyl-[ACP] + phosphate = an acyl phosphate + holo-[ACP] [RHEA:42292]
Other members. Genes: FHS13_003935 (A0A841IUN2)
